RNA biosynthesis > transcriptional regulation > transcriptional co-activator (BET/GTE)
Lonicera japonica, MapMan bin assignment (PLAZA 5.0)

Identifier: 15.5.52
Parent bin: RNA biosynthesis > transcriptional regulation

Genes assigned to this bin (11):
- Lj1A919T51
- Lj1C1180G9
- Lj1P689T17
- Lj1P833T44
- Lj2A429T81
- Lj2E312T1
- Lj5A99G67
- Lj5P225T31
- Lj8P151T33
- Lj9A476T60
- Lju41C49G11
